MapMan bin: RNA processing > mRNA silencing > transacting siRNA pathway > ssRNA polymerase (RDR6)
Species: Chenopodium quinoa
Database: MapMan bin assignment (MapMan store resource 546)
Identifier: 16.5.1.1
Parent bin: RNA processing > mRNA silencing > transacting siRNA pathway

Genes assigned to this bin (2):
- aur62012402-ra
- aur62031504-ra
